Organism: Secale cereale

Inferred computationally, by protein orthology, from the curated rice pathway; names of forms and residue numbers follow that pathway's proteins.

Steps (the source gives no order):

1. Conversion of L-Glu to L-Asp
Equation: L-Glu + OA → L-Asp + 2OG
Location: plastid stroma
Catalysed by: aspartate aminotransferase, L-aspartate:2-oxoglutarate transaminase activity (EC 2.6.1.1)
Where:
  L-Glu = L-glutamate(1-)
  OA = oxaloacetate(2-)
  L-Asp = L-aspartate(1-)
  2OG = 2-oxoglutarate(2-)
  aspartate aminotransferase = any of SECCE3Rv1G0190250, SECCE4Rv1G0293460, SECCE6Rv1G0417410, SECCE7Rv1G0501270, SECCE1Rv1G0038910
Follows, from another pathway: Asparaginase

2. Formation of L-Asn catalyzed by asparagine synthase
Equation: L-Gln + L-Asp + ATP + H2O → PPi + L-Glu + L-Asn + AMP
Location: cytosol
Catalysed by: asparagine synthetase, asparagine synthase (glutamine-hydrolyzing) activity (EC 6.3.5.4)
Where:
  L-Gln = L-glutamine zwitterion
  L-Asn = L-asparagine zwitterion
  asparagine synthetase = any of Homologues of asparagine synthetase, SECCE7Rv1G0479380
  Homologues of asparagine synthetase = any of SECCE1Rv1G0060870, SECCE1Rv1G0054860
Follows, from another pathway: Aspartate aminotransferase

3. Formation of L-Asn catalyzed by aspartate-ammonia ligase
Equation: L-Asp + NH3 + ATP → PPi + L-Asn + AMP
Location: cytosol
Catalysed by: Homologues of asparagine synthetase, aspartate-ammonia ligase activity (EC 6.3.1.1)

Participating genes (8): SECCE1Rv1G0038910, SECCE1Rv1G0054860, SECCE1Rv1G0060870, SECCE3Rv1G0190250, SECCE4Rv1G0293460, SECCE6Rv1G0417410, SECCE7Rv1G0479380, SECCE7Rv1G0501270

These steps make up the pathway: Asparagine biosynthesis
Plant Reactome R-SCR-1119553; GO: obsolete L-asparagine biosynthetic process from oxaloacetate (GO:0019266)

Parent pathway: Amino acid biosynthesis